MapMan bin: RNA biosynthesis > RNA polymerase II-dependent transcription > transcription co-activation > TAF module shared with SAGA/TFIId complexes > component TAF9
Species: Ananas comosus
Database: MapMan bin assignment (PLAZA 5.0)
Identifier: 15.3.4.1.3
Parent bin: RNA biosynthesis > RNA polymerase II-dependent transcription > transcription co-activation > TAF module shared with SAGA/TFIId complexes

Genes assigned to this bin (1):
- Aco009485
